One subsystem of iPN730 (YeastsModels), a genome-scale metabolic model of Lachancea kluyveri: 6 reactions and 3 genes.
The model file names no subsystems; reactions are grouped by the subsystem or pathway that their identifiers have in BiGG, VMH, KEGG or MetaCyc, so a group may be only a fragment of its pathway.

1. acetolactate synthase mitochondrial, EC 2.2.1.6
   H plus + 2 Pyruvate → S 2 Acetolactate + CO2  (mitochondria)
   Genes: PCCGCIGL_03731 or PCCGCIGL_03038

2. acetohydroxy acid isomeroreductase mitochondrial, EC 1.1.1.383, 1.1.1.86
   S 2 Acetolactate + H plus + NADPH → (2R)-2,3-dihydroxy-3-methylbutanoate + NADP  (mitochondria)
   Genes: PCCGCIGL_01027

3. valine transaminase, EC 2.6.1.42, 2.6.1.6
   2_Oxoglutarate + L_Valine ⇌ 3 Methyl 2 oxobutanoate + L_Glutamate  (cytosol)

4. isoleucine transaminase, EC 2.6.1.42
   2_Oxoglutarate + L_Isoleucine ⇌ 3MOP + L_Glutamate  (cytosol)

5. leucine transaminase, EC 2.6.1.42, 2.6.1.6, 2.6.1.67
   2_Oxoglutarate + L_Leucine ⇌ 4MOP + L_Glutamate  (cytosol)

6. 2 Oxo 4 methyl 3 carboxypentanoate decarboxylation, EC 1.1.1.85
   2 isopropyl 3 oxosuccinate + H plus → 4MOP + CO2  (cytosol)

Genes: PCCGCIGL_03731, PCCGCIGL_03038, PCCGCIGL_01027

Subsystem: Valine, leucine, and isoleucine metabolism